Molybdopterin biosynthesis in Colletotrichum fructicola Nara gc5

Class: Cofactor biosynthesis. Proteins placed by automatic annotation (unreviewed entries).

Member: molybdopterin synthase (EC 2.8.1.12). Genes: cnxH (CGGC5_v010612, L2FXM3)
  2 [molybdopterin-synthase sulfur-carrier protein]-C-terminal-Gly-aminoethanethioate + cyclic pyranopterin phosphate + H2O = molybdopterin + 2 [molybdopterin-synthase sulfur-carrier protein]-C-terminal Gly-Gly + 2 H(+) [RHEA:26333]
Member: molybdopterin molybdotransferase (EC 2.10.1.1); molybdopterin adenylyltransferase (EC 2.7.7.75). Genes: GPHN (CGGC5_v004068, L2GEX2)
  adenylyl-molybdopterin + molybdate = Mo-molybdopterin + AMP + H(+) [RHEA:35047]
  molybdopterin + ATP + H(+) = adenylyl-molybdopterin + diphosphate [RHEA:31331]
Member: molybdopterin-synthase adenylyltransferase (EC 2.7.7.80); molybdopterin synthase sulfurtransferase (EC 2.8.1.11). Genes: UBA4 (CGGC5_v000378, A0A7J6JRY6)
  [molybdopterin-synthase sulfur-carrier protein]-C-terminal Gly-Gly + ATP + H(+) = [molybdopterin-synthase sulfur-carrier protein]-C-terminal Gly-Gly-AMP + diphosphate [RHEA:43616]
  [molybdopterin-synthase sulfur-carrier protein]-C-terminal Gly-Gly-AMP + S-sulfanyl-L-cysteinyl-[cysteine desulfurase] + AH2 = [molybdopterin-synthase sulfur-carrier protein]-C-terminal-Gly-aminoethanethioate + L-cysteinyl-[cysteine desulfurase] + A + AMP + 2 H(+) [RHEA:48612]
Member: cyclic pyranopterin monophosphate synthase (EC 4.6.1.17); GTP 3',8-cyclase (EC 4.1.99.22). Genes: Mocs1 (CGGC5_v001343, A0A7J6JLV6)
  (8S)-3',8-cyclo-7,8-dihydroguanosine 5'-triphosphate = cyclic pyranopterin phosphate + diphosphate [RHEA:49580]
  GTP + AH2 + S-adenosyl-L-methionine = (8S)-3',8-cyclo-7,8-dihydroguanosine 5'-triphosphate + 5'-deoxyadenosine + L-methionine + A + H(+) [RHEA:49576]
Other members. Genes: cnxG (CGGC5_v000530, A0A7J6JRC7)
